Organism: Mus musculus (translated from human by orthology)
Evidence: text mining, prediction, high-throughput screens or automatic expansion of pathway diagrams; not curated as such by hand

Text-mined or predicted regulation:
1. Transcription factors without a cited paper, each regulates transcription of [this gene product]: Ctcf [PAZAR, DoRothEA confidence D]

Target: Krtap7-1
Identifier: Q9D3I6
Protein name: Keratin-associated protein 7-1